Organism: Sneathiella aquimaris 216LB-ZA1-12, genome GCF_026409565.1 (Alphaproteobacteria); 10 of 11 orthologous groups of one pathway present.

- IlvA, Threonine deaminase (COG1171; EC 4.3.1.19): OIR97_RS04070 (WP_169546430.1, 363 aa), OIR97_RS04125 (WP_219821784.1, 330 aa), OIR97_RS08495 (WP_219821697.1, 330 aa), OIR97_RS16125 (WP_169543250.1, 313 aa)
- IlvB, Acetolactate synthase large subunit (COG0028; EC 2.2.1.6): OIR97_RS01345 (WP_169543938.1, 560 aa), OIR97_RS04340 (WP_169546381.1, 547 aa), OIR97_RS06055 (WP_169544689.1, 587 aa), OIR97_RS15555 (WP_169543146.1, 579 aa), OIR97_RS18280 (WP_169543634.1, 592 aa)
- IlvH, Acetolactate synthase small subunit (COG0440; EC 2.2.1.6): OIR97_RS06060 (WP_169544690.1, 174 aa)
- IlvC, Ketol-acid reductoisomerase (COG0059; EC 1.1.1.86): OIR97_RS06065 (WP_267177799.1, 354 aa)
- IlvD, Dihydroxyacid dehydratase (COG0129; EC 4.2.1.9): OIR97_RS01510 (WP_169543965.1, 598 aa), OIR97_RS04890 (WP_169544475.1, 602 aa), OIR97_RS07945 (WP_169545052.1, 617 aa)
- LeuA, Isopropylmalate synthase (COG0119; EC 2.3.3.13): OIR97_RS06490 (WP_169544768.1, 301 aa), OIR97_RS09730 (WP_169545446.1, 534 aa), OIR97_RS11140 (WP_169545701.1, 312 aa), OIR97_RS13085 (WP_169546151.1, 555 aa)
- LeuC, 3-isopropylmalate dehydratase large subunit (COG0065; EC 4.2.1.33): OIR97_RS02580 (WP_169544149.1, 468 aa)
- LeuD, 3-isopropylmalate dehydratase small subunit (COG0066; EC 4.2.1.33): OIR97_RS02585 (WP_169544150.1, 203 aa)
- IlvE, Branched-chain amino acid aminotransferase (COG0115; EC 2.6.1.42): OIR97_RS03400 (WP_169546270.1, 281 aa), OIR97_RS10285 (WP_169545543.1, 283 aa), OIR97_RS14985 (WP_169543048.1, 294 aa)
- AspB, Alanine aminotransferase (COG0436; EC 2.6.1.2): OIR97_RS00990 (WP_169543881.1, 396 aa), OIR97_RS04645 (WP_169544428.1, 395 aa), OIR97_RS07275 (WP_169544909.1, 402 aa), OIR97_RS09910 (WP_219821719.1, 382 aa), OIR97_RS10775 (WP_219821730.1, 404 aa), OIR97_RS10780 (WP_169545630.1, 392 aa), OIR97_RS14905 (WP_169543033.1, 400 aa)
Not found in this genome: TyrB (COG1448)

Pathway or system: Isoleucine, leucine, valine biosynthesis.
